Organism: Homo sapiens

Components:
- OR10H3 (Olfactory receptor 10H3, UniProt O60404)
- CPB1 (Carboxypeptidase B, UniProt P15086)
- EIF5A (Eukaryotic translation initiation factor 5A-1, UniProt P63241)
- MCFD2 (Multiple coagulation factor deficiency protein 2, UniProt Q8NI22)
- DOHH (Deoxyhypusine hydroxylase, UniProt Q9BU89)
- EIF5A2 (Eukaryotic translation initiation factor 5A-2, UniProt Q9GZV4)
- R3HDML (Peptidase inhibitor R3HDML, UniProt Q9H3Y0)

hu.MAP: huMAP3_11233.1
Evidence: machine learning method evidence used in automatic assertion (ECO:0008004)

Complex: Predicted complex CPB1-DOHH-EIF5A-EIF5A2 and others
Complex Portal accession: CPX-13078